Organism: Buttiauxella warmboldiae. Proteins placed by automatic annotation (unreviewed entries).

Sub-pathway: protoheme from protoporphyrin-IX
Step 1 of 1: protoporphyrin ferrochelatase (EC 4.98.1.1); coproporphyrin ferrochelatase (EC 4.99.1.9). Genes: hemH (EHN07_14500, A0A3N5DBR1)
  heme b + 2 H(+) = protoporphyrin IX + Fe(2+) [RHEA:22584]
  Fe-coproporphyrin III + 2 H(+) = coproporphyrin III + Fe(2+) [RHEA:49572]

Not placed at a step:
Other members. Genes: hemY (EHN07_11955, A0A3N5DGQ1)

Pathway: protoheme biosynthesis (porphyrin-containing compound metabolism) in Buttiauxella warmboldiae.
